Target: hsa-miR-195-3p
Organism: Homo sapiens
Evidence: text mining, prediction, high-throughput screens or automatic expansion of pathway diagrams; not curated as such by hand
Identifier: MIMAT0004615

Text-mined or predicted regulation:
1. Transcription factors without a cited paper, each regulates transcription of hsa-miR-195-3p: NFE2, USF2 [ENCODE]